# Protein biosynthesis > aminoacyl-tRNA synthetase activities > glutamyl-tRNA-dependent amidotransferase complex > component GatB

Organism: Setaria italica
Source: MapMan bin assignment (PLAZA 5.0)

Genes assigned to this bin (1):
- Seita.8G144900

Identifier: 17.2.8.2
Parent bin: Protein biosynthesis > aminoacyl-tRNA synthetase activities > glutamyl-tRNA-dependent amidotransferase complex
